# Glutathione metabolism - Aquipluma nitroreducens
KEGG pathway anf00480
Organism: Aquipluma nitroreducens (Prokaryotes > Bacteria > Bacteroidota > Aquipluma)
Projected from a reference pathway through KEGG orthologs, so not all of it need apply to this organism.
Class: Metabolism > Metabolism of other amino acids

## Glutathione biosynthesis, glutamate => glutathione (module M00118, partly present)
1. L-Glutamate => gamma-L-Glutamyl-L-cysteine. ATP + L-Glutamate + L-Cysteine <=> ADP + Orthophosphate + gamma-L-Glutamyl-L-cysteine (R00894, EC 6.3.2.2). Catalysed by glutamate---cysteine ligase: AQPE_0970.
2. gamma-L-Glutamyl-L-cysteine => Glutathione. ATP + gamma-L-Glutamyl-L-cysteine + Glycine <=> ADP + Orthophosphate + Glutathione (R00497, EC 6.3.2.3). Catalysed by glutamate---cysteine ligase / glutathione synthase: AQPE_0970.

## Further reactions
* Glutathione => Glutathione disulfide. Hydrogen peroxide + 2 Glutathione <=> Glutathione disulfide + 2 H2O (R00274, EC 1.11.1.9). Catalysed by glutathione peroxidase: AQPE_3861.
* Glutathione => Cys-Gly + L-Glutamate. Glutathione + H2O <=> Cys-Gly + L-Glutamate (R00494, EC 3.4.19.13). Catalysed by gamma-glutamyltranspeptidase / glutathione hydrolase: AQPE_0097.
* Cys-Gly => Glycine + L-Cysteine. Cys-Gly + H2O <=> L-Cysteine + Glycine (R00899, EC 3.4.11.2, 3.4.13.-). Catalysed by aminopeptidase N: AQPE_0774; dipeptidase D: AQPE_3356.
* Glutathione + L-Amino acid => (5-L-Glutamyl)-L-amino acid + Cys-Gly. Glutathione + L-Amino acid <=> Cys-Gly + (5-L-Glutamyl)-L-amino acid (R01262, EC 2.3.2.2). Catalysed by gamma-glutamyltranspeptidase / glutathione hydrolase: AQPE_0097.
* R-S-Glutathione => R-S-Cysteinylglycine + L-Glutamate. R-S-Glutathione + H2O <=> R-S-Cysteinylglycine + L-Glutamate (R03916, EC 2.3.2.2). Catalysed by gamma-glutamyltranspeptidase / glutathione hydrolase: AQPE_0097.
* R-S-Cysteinylglycine => S-Substituted L-cysteine + Glycine. R-S-Cysteinylglycine + H2O <=> S-Substituted L-cysteine + Glycine (R04951, EC 3.4.11.2, 3.4.13.-). Catalysed by aminopeptidase N: AQPE_0774; dipeptidase D: AQPE_3356.
* NADP+ => NADPH. Isocitrate + NADP+ <=> 2-Oxoglutarate + CO2 + NADPH + H+ (R00267, EC 1.1.1.42). Catalysed by isocitrate dehydrogenase: AQPE_5029, AQPE_5030.
* NADP+ => NADPH. 6-Phospho-D-gluconate + NADP+ <=> D-Ribulose 5-phosphate + CO2 + NADPH + H+ (R01528, EC 1.1.1.44). Catalysed by 6-phosphogluconate dehydrogenase: AQPE_3848.
* NADP+ => NADPH. beta-D-Glucose 6-phosphate + NADP+ <=> D-Glucono-1,5-lactone 6-phosphate + NADPH + H+ (R02736, EC 1.1.1.363, 1.1.1.49). Catalysed by glucose-6-phosphate 1-dehydrogenase: AQPE_3246.
